Organism: Alistipes shahii WAL 8301. Proteins placed by automatic annotation (unreviewed entries).

Sub-pathway: isopentenyl diphosphate from 1-deoxy-D-xylulose 5-phosphate
Step 1 of 6: 1-deoxy-D-xylulose-5-phosphate reductoisomerase (EC 1.1.1.267). Genes: dxr (AL1_02480, D4IJ32)
  2-C-methyl-D-erythritol 4-phosphate + NADP(+) = 1-deoxy-D-xylulose 5-phosphate + NADPH + H(+) [RHEA:13717]
Step 2 of 6: 2-C-methyl-D-erythritol 4-phosphate cytidylyltransferase (EC 2.7.7.60). Genes: ispD (AL1_21120, D4INB0)
  2-C-methyl-D-erythritol 4-phosphate + CTP + H(+) = 4-CDP-2-C-methyl-D-erythritol + diphosphate [RHEA:13429]
Step 3 of 6: 4-(cytidine 5'-diphospho)-2-C-methyl-D-erythritol kinase (EC 2.7.1.148). Genes: ispE (AL1_20900, D4IN94)
  4-CDP-2-C-methyl-D-erythritol + ATP = 4-CDP-2-C-methyl-D-erythritol 2-phosphate + ADP + H(+) [RHEA:18437]
Step 4 of 6: 2-C-methyl-D-erythritol 2,4-cyclodiphosphate synthase (EC 4.6.1.12). Genes: ispF (AL1_28260, D4IPU6)
  4-CDP-2-C-methyl-D-erythritol 2-phosphate = 2-C-methyl-D-erythritol 2,4-cyclic diphosphate + CMP [RHEA:23864]
Step 5 of 6: (E)-4-hydroxy-3-methylbut-2-enyl-diphosphate synthase (flavodoxin) (EC 1.17.7.3). Genes: ispG (AL1_10980, D4IKZ3)
  (2E)-4-hydroxy-3-methylbut-2-enyl diphosphate + oxidized [flavodoxin] + H2O + 2 H(+) = 2-C-methyl-D-erythritol 2,4-cyclic diphosphate + reduced [flavodoxin] [RHEA:43604]
Step 6 of 6: 4-hydroxy-3-methylbut-2-enyl diphosphate reductase (EC 1.17.7.4). Genes: ispH (AL1_14870, D4ILV7)
  isopentenyl diphosphate + 2 oxidized [2Fe-2S]-[ferredoxin] + H2O = (2E)-4-hydroxy-3-methylbut-2-enyl diphosphate + 2 reduced [2Fe-2S]-[ferredoxin] + 2 H(+) [RHEA:24488]
  dimethylallyl diphosphate + 2 oxidized [2Fe-2S]-[ferredoxin] + H2O = (2E)-4-hydroxy-3-methylbut-2-enyl diphosphate + 2 reduced [2Fe-2S]-[ferredoxin] + 2 H(+) [RHEA:24825]

Pathway: isopentenyl diphosphate biosynthesis via DXP pathway (isoprenoid biosynthesis) in Alistipes shahii WAL 8301.
